Carbohydrate-active enzymes of one genome, by CAZy family (locus or protein name [GenBank protein]).
Glycoside Hydrolases (GH) in 5 proteins; GlycosylTransferases (GT) in 25 proteins; Carbohydrate Esterases (CE) in 3 proteins; Carbohydrate-Binding Modules (CBM) in 3 proteins

GH73
  LC556_10140 [WYE33798.1]
GH77
  LC556_05530 (MalQ) [WYE35157.1]
GH191
  LC556_03865 [WYE35250.1]
GT1
  LC556_09930 [WYE33756.1]
GT2
  LC556_04100 [WYE34878.1]
  LC556_08210 [WYE33426.1]
  LC556_07610 [WYE33314.1]
  LC556_09920 [WYE33754.1]
GT4
  LC556_08140 [WYE33412.1]
  LC556_10560 [WYE33874.1]
  LC556_10570 [WYE33876.1]
GT4+CE4
  LC556_03590 [WYE34779.1]
GT5
  LC556_05555 [WYE35162.1]
GT9
  LC556_04105 [WYE34879.1]
  LC556_04120 [WYE34882.1]
  LC556_04110 [WYE34880.1]
  LC556_08145 [WYE33413.1]
  LC556_06715 [WYE33145.1]
GT19
  LC556_04420 (LpxB) [WYE34940.1]
GT28
  LC556_02205 (MurG) [WYE34526.1]
GT30
  LC556_10295 (TrmB) [WYE33827.1]
GT35
  LC556_05535 [WYE35158.1]
GT51
  LC556_04345 (PbpC) [WYE34925.1]
  LC556_03990 [WYE34856.1]
GT104
  LC556_05770 (EarP) [WYE35201.1]
GT119
  LC556_06955 (RodA) [WYE33190.1]
  LC556_00385 [WYE34217.1]
GT121
  LC556_08125 [WYE33409.1]
CE9
  LC556_04480 (NagA) [WYE34952.1]
CE11
  LC556_04400 (LpxC) [WYE34936.1]
CBM48+GH13
  LC556_05540 (GlgB) [WYE35159.1]
  LC556_04630 [WYE34982.1]
CBM50+CBM50
  LC556_08505 [WYE33484.1]

The entry described above is Fusobacterium animalis SB059.